L-isoleucine biosynthesis in Geotalea daltonii FRC-32

Class: Amino-acid biosynthesis. Proteins placed by automatic annotation (unreviewed entries).

Sub-pathway: 2-oxobutanoate from pyruvate
Step 1 of 3: (R)-citramalate synthase (EC 2.3.3.21). Genes: cimA (Geob_2938, B9M2T5)
  pyruvate + acetyl-CoA + H2O = (3R)-citramalate + CoA + H(+) [RHEA:19045]

Sub-pathway: L-isoleucine from 2-oxobutanoate
Step 1 of 4: acetolactate synthase (EC 2.2.1.6). Genes: ilvH (Geob_1508, B9M5B2), ilvI (Geob_1509, B9M5B3)
  2 pyruvate + H(+) = (2S)-2-acetolactate + CO2 [RHEA:25249]
Step 4 of 4: branched-chain-amino-acid transaminase (EC 2.6.1.42). Genes: ilvE (Geob_0794, B9M186)
  L-isoleucine + 2-oxoglutarate = (S)-3-methyl-2-oxopentanoate + L-glutamate [RHEA:24801]
  L-leucine + 2-oxoglutarate = 4-methyl-2-oxopentanoate + L-glutamate [RHEA:18321]
  L-valine + 2-oxoglutarate = 3-methyl-2-oxobutanoate + L-glutamate [RHEA:24813]
